Cysteine and methionine metabolism - Leptosomus discolor (cuckoo roller)
KEGG pathway ldi00270
Organism: Leptosomus discolor (cuckoo roller) (Eukaryotes > Animals > Birds > other Telluraves)
The steps and any description are KEGG's general ones. This genome's genes are matched to them by orthology.
Class: Metabolism > Amino acid metabolism

Methionine degradation (module M00035, complete in this genome)
1) L-Methionine => S-Adenosyl-L-methionine. Orthophosphate + Diphosphate + S-Adenosyl-L-methionine <=> ATP + L-Methionine + H2O (R00177, EC 2.5.1.6). Catalysed by S-adenosylmethionine synthetase: MAT1A (104352509), MAT2B (104348743).
2) S-Adenosyl-L-methionine => S-Adenosyl-L-homocysteine. Reaction R04858. No gene is listed for this step.
3) S-Adenosyl-L-homocysteine => L-Homocysteine. S-Adenosyl-L-homocysteine + H2O <=> Adenosine + L-Homocysteine (R00192, EC 3.13.2.1). Catalysed by adenosylhomocysteinase: AHCYL2 (104342667), AHCYL1 (104353073), AHCY (104341039).
4) L-Serine + L-Homocysteine => L-Cystathionine. L-Serine + L-Homocysteine <=> L-Cystathionine + H2O (R01290, EC 4.2.1.22). Catalysed by cystathionine beta-synthase: CBS (104351141), 104351143.

Methionine salvage pathway (module M00034, partly present)
1) L-Methionine => S-Adenosyl-L-methionine. Reaction R00177 (MAT1A, MAT2B), as in step 1 of module M00035.
2) S-Adenosyl-L-methionine => S-Adenosylmethioninamine. S-Adenosyl-L-methionine + H+ <=> S-Adenosylmethioninamine + CO2 (R00178, EC 4.1.1.50). Catalysed by S-adenosylmethionine decarboxylase: AMD1 (104343042).
3) S-Adenosylmethioninamine => 5'-Methylthioadenosine. S-Adenosylmethioninamine + Putrescine <=> 5'-Methylthioadenosine + Spermidine (R01920, EC 2.5.1.16). Catalysed by spermidine synthase: SRM (104341313).
4) 5'-Methylthioadenosine => 5-Methylthio-D-ribose. Reaction R01401. No gene is listed for this step.
5) 5-Methylthio-D-ribose => S-Methyl-5-thio-D-ribose 1-phosphate. Reaction R04143. No gene is listed for this step.
Alternative to steps 4-5: 5'-Methylthioadenosine => S-Methyl-5-thio-D-ribose 1-phosphate. 5'-Methylthioadenosine + Orthophosphate <=> Adenine + S-Methyl-5-thio-D-ribose 1-phosphate (R01402, EC 2.4.2.28). Catalysed by 5'-methylthioadenosine phosphorylase: MTAP (104345195); purine-nucleoside/S-methyl-5'-thioadenosine phosphorylase / adenosine deaminase: LACC1 (104345969).
6) S-Methyl-5-thio-D-ribose 1-phosphate => S-Methyl-5-thio-D-ribulose 1-phosphate. Reaction R04420. No gene is listed for this step.
7) S-Methyl-5-thio-D-ribulose 1-phosphate => 2,3-Diketo-5-methylthiopentyl-1-phosphate. S-Methyl-5-thio-D-ribulose 1-phosphate <=> 2,3-Diketo-5-methylthiopentyl-1-phosphate + H2O (R07392, EC 4.2.1.109). Catalysed by methylthioribulose-1-phosphate dehydratase: APIP (104343074).
8) 2,3-Diketo-5-methylthiopentyl-1-phosphate => 2-Hydroxy-3-keto-5-methylthiopentenyl-1-phosphate. Reaction R07393. No gene is listed for this step.
9) 2-Hydroxy-3-keto-5-methylthiopentenyl-1-phosphate => 1,2-Dihydroxy-5-(methylthio)pent-1-en-3-one. Reaction R07394. No gene is listed for this step.
Alternative to steps 8-9: 2,3-Diketo-5-methylthiopentyl-1-phosphate => 1,2-Dihydroxy-5-(methylthio)pent-1-en-3-one. 2,3-Diketo-5-methylthiopentyl-1-phosphate + H2O <=> 1,2-Dihydroxy-5-(methylthio)pent-1-en-3-one + Orthophosphate (R07395, EC 3.1.3.77). Catalysed by enolase-phosphatase E1: ENOPH1 (104341427).
10) 1,2-Dihydroxy-5-(methylthio)pent-1-en-3-one => 4-Methylthio-2-oxobutanoic acid. 1,2-Dihydroxy-5-(methylthio)pent-1-en-3-one + Oxygen <=> 4-Methylthio-2-oxobutanoic acid + Formate (R07364, EC 1.13.11.54). Catalysed by 1,2-dihydroxy-3-keto-5-methylthiopentene dioxygenase: ADI1 (104341250).
11) 4-Methylthio-2-oxobutanoic acid => L-Methionine. 4-Methylthio-2-oxobutanoic acid + L-Glutamate <=> L-Methionine + 2-Oxoglutarate (R07396, EC 2.6.1.5). Catalysed by tyrosine aminotransferase: TAT (104350135).

Further reactions
L-Cystathionine => L-Homocysteine. L-Cystathionine + H2O <=> L-Homocysteine + Ammonia + Pyruvate (R01286, EC 4.4.1.13). Catalysed by kynurenine---oxoglutarate transaminase / cysteine-S-conjugate beta-lyase / glutamine---phenylpyruvate transaminase: KYAT3 (104341351), KYAT1 (104344572).
L-Homocysteine => L-Methionine. 5-Methyltetrahydrofolate + L-Homocysteine <=> Tetrahydrofolate + L-Methionine (R00946, EC 2.1.1.13). Catalysed by 5-methyltetrahydrofolate--homocysteine methyltransferase: MTR (104347581).
L-Cystathionine <=> L-Cysteine. L-Cystathionine + H2O <=> L-Cysteine + Ammonia + 2-Oxobutanoate (R01001, EC 4.4.1.1). Catalysed by cystathionine gamma-lyase: CTH (104345546).
4-Methylthio-2-oxobutanoic acid => L-Methionine. L-Methionine + H2O + Oxygen <=> 4-Methylthio-2-oxobutanoic acid + Ammonia + Hydrogen peroxide (R00648, EC 1.4.3.2). Catalysed by L-amino-acid oxidase: IL4I1 (104351316).
S-Adenosyl-L-methionine => S-Adenosyl-L-homocysteine. S-Adenosyl-L-methionine + Glycine <=> S-Adenosyl-L-homocysteine + Sarcosine (R00367, EC 2.1.1.20). Catalysed by glycine N-methyltransferase: GNMT (104349264).
S-Adenosylmethioninamine => 5'-Methylthioadenosine. S-Adenosylmethioninamine + Spermidine <=> 5'-Methylthioadenosine + Spermine (R02869, EC 2.5.1.22). Catalysed by spermine synthase: SMS (104343660).
1,2-Dihydroxy-5-(methylthio)pent-1-en-3-one => 3-(Methylthio)propanoate. 1,2-Dihydroxy-5-(methylthio)pent-1-en-3-one + Oxygen <=> 3-(Methylthio)propanoate + Formate + CO (R07363, EC 1.13.11.53). Catalysed by 1,2-dihydroxy-3-keto-5-methylthiopentene dioxygenase: ADI1.
L-Homocysteine => L-Methionine. Betaine + L-Homocysteine <=> N,N-Dimethylglycine + L-Methionine (R02821, EC 2.1.1.5). Catalysed by betaine-homocysteine S-methyltransferase: 104348421.
2-Oxobutanoate <=> (S)-2-Aminobutanoate. (S)-2-Aminobutanoate + 2-Oxoglutarate <=> 2-Oxobutanoate + L-Glutamate (R10991, EC 2.6.1.42). Catalysed by branched-chain amino acid aminotransferase: BCAT1 (104351859).
(S)-2-Aminobutanoate => gamma-L-Glutamyl-L-2-aminobutyrate. ATP + L-Glutamate + (S)-2-Aminobutanoate <=> ADP + Orthophosphate + gamma-L-Glutamyl-L-2-aminobutyrate (R10993, EC 6.3.2.2). Catalysed by glutamate---cysteine ligase catalytic subunit: GCLC (104349811); glutamate---cysteine ligase regulatory subunit: GCLM (104351267).
gamma-L-Glutamyl-L-2-aminobutyrate => Ophthalmate. ATP + gamma-L-Glutamyl-L-2-aminobutyrate + Glycine <=> ADP + Orthophosphate + Ophthalmate (R10994, EC 6.3.2.3). Catalysed by glutathione synthase: GSS (104353779).
2-Oxobutanoate <=> (S)-2-Aminobutanoate. L-Alanine + 2-Oxobutanoate <=> Pyruvate + (S)-2-Aminobutanoate (R10992, EC 2.6.1.44). Catalysed by alanine-glyoxylate transaminase / (R)-3-amino-2-methylpropionate-pyruvate transaminase: AGXT2 (104339983).
L-Cysteine <=> Pyruvate. L-Cysteine + H2O <=> Hydrogen sulfide + Pyruvate + Ammonia (R00782, EC 4.4.1.1, 4.4.1.13). Catalysed by kynurenine---oxoglutarate transaminase / cysteine-S-conjugate beta-lyase / glutamine---phenylpyruvate transaminase: KYAT3, KYAT1; cystathionine gamma-lyase: CTH.
L-Cysteine => 3-Sulfino-L-alanine. L-Cysteine + Oxygen <=> 3-Sulfino-L-alanine (R00893, EC 1.13.11.20). Catalysed by cysteine dioxygenase: CDO1 (104347390).
3-Sulfino-L-alanine => 3-Sulfinylpyruvate. 3-Sulfino-L-alanine + 2-Oxoglutarate <=> 3-Sulfinylpyruvate + L-Glutamate (R02619, EC 2.6.1.1). Catalysed by aspartate aminotransferase, cytoplasmic: GOT1 (104352044); aspartate aminotransferase, mitochondrial: GOT2 (104353536).
Mercaptopyruvate => 3-Mercaptolactate. 3-Mercaptolactate + NAD+ <=> Mercaptopyruvate + NADH + H+ (R03104, EC 1.1.1.27). Catalysed by L-lactate dehydrogenase: LDHB (104342629), 104341218.
Mercaptopyruvate => Pyruvate. Mercaptopyruvate + Thioredoxin <=> Hydrogen sulfide + Pyruvate + Thioredoxin disulfide (R03105, EC 2.8.1.2). Catalysed by thiosulfate/3-mercaptopyruvate sulfurtransferase: TST (104346263), MPST (104341749).
L-Cysteine <=> Mercaptopyruvate. L-Cysteine + 2-Oxoglutarate <=> Mercaptopyruvate + Glutamate (R00896, EC 2.6.1.1). Catalysed by aspartate aminotransferase, cytoplasmic: GOT1; aspartate aminotransferase, mitochondrial: GOT2.
L-Cysteate <=> 3-Sulfopyruvate. L-Cysteate + 2-Oxoglutarate <=> 3-Sulfopyruvate + L-Glutamate (R02433, EC 2.6.1.1). Catalysed by aspartate aminotransferase, cytoplasmic: GOT1; aspartate aminotransferase, mitochondrial: GOT2.
L-Cystine => Thiocysteine. L-Cystine + H2O <=> Pyruvate + Ammonia + Thiocysteine (R02408, EC 4.4.1.1, 4.4.1.13). Catalysed by kynurenine---oxoglutarate transaminase / cysteine-S-conjugate beta-lyase / glutamine---phenylpyruvate transaminase: KYAT3, KYAT1; cystathionine gamma-lyase: CTH.
O-Phospho-L-serine <=> 3-Phosphonooxypyruvate. O-Phospho-L-serine + 2-Oxoglutarate <=> 3-Phosphonooxypyruvate + L-Glutamate (R04173, EC 2.6.1.52). Catalysed by phosphoserine aminotransferase: PSAT1 (104342593).
3-Phosphonooxypyruvate <=> 3-Phospho-D-glycerate. 3-Phospho-D-glycerate + NAD+ <=> 3-Phosphonooxypyruvate + NADH + H+ (R01513, EC 1.1.1.95). Catalysed by D-3-phosphoglycerate dehydrogenase / 2-oxoglutarate reductase: PHGDH (104349924).
(2R)-3-Sulfolactate <=> 3-Sulfopyruvate. (2R)-3-Sulfolactate + NAD+ <=> 3-Sulfopyruvate + NADH + H+ (R07136, EC 1.1.1.37). Catalysed by malate dehydrogenase: MDH1 (104346546); malate dehydrogenase: MDH2 (104351284).

Modules complete in this genome
Methionine degradation (M00035)
Cysteine biosynthesis, homocysteine + serine => cysteine (M00338)
